N(7)-methylguanine-tRNA biosynthesis in Dyella japonica A8

Class: tRNA modification. Proteins placed by automatic annotation (unreviewed entries).

Member: tRNA (guanine(46)-N(7))-methyltransferase (EC 2.1.1.33). Genes: trmB (HY57_06060, A0A075JZ71)
  guanosine(46) in tRNA + S-adenosyl-L-methionine = N(7)-methylguanosine(46) in tRNA + S-adenosyl-L-homocysteine [RHEA:42708]
